L-proline biosynthesis III

Organism: Eucalyptus grandis
Source: EgrandisCyc enzyme list, placed on PMN pathways by enzyme name (computationally predicted pathway/genome database)

Identifier: PWY-3341
Pathway class: L-proline Biosynthesis
Evidence in the reference record: experimental
References: PMID 8022935, 1384052, 9576796, 8103048, 15032841, 12602867, 14742440

Summary (from the reference record of this pathway):
In addition to be a major constituent of proteins, proline also acts as an osmotic protectant in bacteria, plants and animals that are under osmotic stress. In Arabidopsis, proline can account for up to 20% of the free amino acid pool after salt stress[PMID 8022935]. There are two alternative routes in proline biosynthesis in higher plants: the ornithine and the glutamate pathways. It is also known that, as in plants, both ornithine and glutamate are precursors of proline biosynthesis in microorganisms and mammals. The plant glutamate pathway differs from that in bacteria and human. In bacteria and human, the conversion of glutamate to glutamate-5-semialdehyde (GSA) is catalyzed by two enzymes via two consecutive reactions, whereas, in higher plants the conversion is catalyzed by a bi-functional enzyme in a single reaction[PMID 1384052]. Many research activities have been devoted to understand the relative contributions of the two alternative pathways to the increased proline accumulations under stress. Measurement of free proline content and gene expression and enzyme activity levels from salt-stress treated plants[PMID 9576796] showed that in young Arabidopsis plants, both the ornithine and the glutamate pathways contribute to the increase of proline level during osmotic stress, whereas, in adult plants, only the glutamate pathway plays an important role in proline accumulation. The decreased ornithine aminotransferase (OAT) and increased pyrroline-5-carboxylate synthetase (P5CS) transcripts level in salt-stressed month bean plants suggested that the glutamate pathway is the major contributor in proline accumulation upon osmotic stress[PMID 8103048]. The same study also found that the glutamate pathway is upregulated under nitrogen limitation, whereas, the ornithine pathway is prominent under high nitrogen input. Studies of transcripts level of P5CS and OAT and their correlations with the free proline content in Medicago, however, suggested that both the ornithine and the glutamate pathways contribute to the osmotic stress-induced proline accumulation[PMID 15032841]. Abscisic acid (ABA) and salt stress stimulate proline biosynthesis in plants[PMID 12602867]. On the other hand, phospholipase D (PLD) was shown a negative regulator of proline biosynthesis in Arabidopsis thaliana[PMID 14742440]. The first reaction catalyzed by P5CS is the rate-limiting step. P5CS is primarily regulated at the transcriptional level[PMID 9351242].

Reactions in order:
1. L-glutamate + ATP => γ-L-glutamyl 5-phosphate + ADP (EC 2.7.2.11; GLUTKIN-RXN)
   enzyme: glutamate 5-kinase, encoded by Eucgr.G02990
2. γ-L-glutamyl 5-phosphate + NADPH + H+ => L-glutamate 5-semialdehyde + phosphate + NADP+ (EC 1.2.1.41; GLUTSEMIALDEHYDROG-RXN)
   enzyme: glutamate-5-semialdehyde dehydrogenase, encoded by Eucgr.G02990
3. L-ornithine + 2-oxoglutarate => L-glutamate + L-glutamate 5-semialdehyde (EC 2.6.1.13; ORNITHINE-GLU-AMINOTRANSFERASE-RXN)
   enzyme: ornithine aminotransferase, encoded by Eucgr.D00287
4. L-glutamate 5-semialdehyde <=> H+ + H2O + (S)-1-pyrroline-5-carboxylate (SPONTPRO-RXN; spontaneous)
   follows step 2
5. (S)-1-pyrroline-5-carboxylate + NAD(P)H + 2 H+ => L-proline + NAD(P)+ (EC 1.5.1.2; PYRROLINECARBREDUCT-RXN)
   enzyme: pyrroline-5-carboxylate reductase, encoded by Eucgr.K01616, Eucgr.K01625

Genes (4): Eucgr.G02990, Eucgr.D00287, Eucgr.K01616, Eucgr.K01625
